One subsystem of EMBL GEMs Streptomyces albus subsp albus NRRL F 4971, a genome-scale metabolic model of Streptomyces albus subsp albus NRRL F 4971: 13 reactions and 8 genes.
The model file names no subsystems; reactions are grouped by the subsystem or pathway that their identifiers have in BiGG, VMH, KEGG or MetaCyc, so a group may be only a fragment of its pathway.

- Starch → Dextrin in the extracellular space. Alpha amylase (EC 3.2.1.1), encoded by WP_030548623.1.
- H2O + NAD+ + Propanal → 2 H+ + NADH + Propionate (n-C3:0) in the cytosol. Aldehyde dehydrogenase  propanal  NAD, encoded by WP_030543911.1 or WP_078843861.1.
- H2O + NAD+ + Aminoacetaldehyde → Glycine + H+ + NADH in the cytosol. Aldehyde dehydrogenase  aminoacetaldehyde  NAD, encoded by WP_030543911.1 or WP_078843861.1.
- H2O + NAD+ + Hexanal → 2 H+ + Hexanoate (n-C6:0) + NADH in the cytosol. Aldehyde dehydrogenase  hexanal  NAD (EC 1.2.1.3, 1.2.1.36, 1.2.1.48), encoded by WP_030543911.1 or WP_078843861.1.
- L-Arabinose + H+ + NADPH ⇌ NADP+ + L Arabinitol in the cytosol. Arabinose reductase (EC 1.1.1.2, 1.1.1.21), encoded by WP_030548942.1.
- H2O + Cellobiose → 2 D-Glucose in the extracellular space. Beta glucosidase  cellobiose (EC 3.2.1.21, 3.2.1.74), encoded by WP_078843095.1.
- H2O + Alpha Methyl D glucoside → D-Glucose + Methanol in the extracellular space. Beta glucosidase  methyl alpha D glucoside (EC 3.2.1.21), encoded by WP_078843095.1.
- H2O + Beta Methylglucoside → D-Glucose + Methanol in the extracellular space. Beta glucosidase (EC 3.2.1.21), encoded by WP_078843095.1.
- 2 Glyoxylate + H+ → CO2 + 2 Hydroxy 3 oxopropanoate in the cytosol. Glyoxalate carboligase (EC 4.1.1.47), encoded by WP_030543434.1.
- (R)-Glycerate + NAD+ ⇌ H+ + NADH + 2 Hydroxy 3 oxopropanoate in the cytosol. 2 hydroxy 3 oxopropionate reductase  NAD (EC 1.1.1, 1.1.1.60), no gene assigned.
- 3 H2O + Alpha L Arabinan → 3 L-Arabinose in the extracellular space. Alpha N arabinofuranosidase, encoded by WP_030545431.1.
- 2-Methylcitrate ⇌ Methylisocitrate in the cytosol. Methyl cis aconitase, no gene assigned.
- H2O + Salicin 6-phosphate → D-Glucose 6-phosphate + 2 Hydroxymethyl phenol in the cytosol. Salicin 6 phosphate glucohydrolase (EC 3.2.1.86), encoded by WP_030548412.1.

Genes: WP_030548623.1, WP_030543911.1, WP_078843861.1, WP_030548942.1, WP_078843095.1, WP_030543434.1, WP_030545431.1, WP_030548412.1

Subsystem: Carbohydrates and related molecules